Transport, Outer Membrane Porin in Porphyrobacter mercurialis Coronado
Subsystem of EMBL GEMs Porphyrobacter mercurialis Coronado, a genome-scale metabolic model of Porphyrobacter mercurialis Coronado. It holds 90 reactions and 6 genes.
The model file names no subsystems; reactions are grouped by the subsystem or pathway that their identifiers have in BiGG, VMH, KEGG or MetaCyc, so a group may be only a fragment of its pathway.

1. D Glycerate 2 phosphate transport via diffusion extracellular to periplasm (2PGtex)
   D-Glycerate 2-phosphate [extracellular space] ⇌ D-Glycerate 2-phosphate [periplasm]
   Genes: WP_081996238.1

2. 3 Phospho D glycerate transport via diffusion extracellular to periplasm (3PGtex)
   3-Phospho-D-glycerate [extracellular space] ⇌ 3-Phospho-D-glycerate [periplasm]
   Genes: WP_081996238.1

3. 5-Dehydro-D-gluconate transport via diffusion (extracellular to periplasm) (5DGLCNtex)
   5-Dehydro-D-gluconate [extracellular space] ⇌ 5-Dehydro-D-gluconate [periplasm]

4. Cisaconitat transport via diffusion extracellular to periplasm (ACONCtex)
   Cis-Aconitate [extracellular space] ⇌ Cis-Aconitate [periplasm]
   Genes: WP_081996238.1

5. Acetate transport via diffusion (extracellular to periplasm) (ACtex)
   Acetate [extracellular space] ⇌ Acetate [periplasm]
   Genes: WP_039094384.1 or WP_052208588.1

6. D-alanyl-D-alanine (DalaDala) transport via diffusion (extracellular to periplasm) (ALAALAtex)
   D-Alanyl-D-alanine [extracellular space] ⇌ D-Alanyl-D-alanine [periplasm]

7. AMP transport via diffusion (extracellular to periplasm) (AMPtex)
   AMP [extracellular space] ⇌ AMP [periplasm]

8. Arsenite transport via diffusion (extracellular to periplasm) (ASO3tex)
   Arsenite [extracellular space] ⇌ Arsenite [periplasm]

9. L-aspartate transport via diffusion (extracellular to periplasm) (ASPtex)
   L-Aspartate [extracellular space] ⇌ L-Aspartate [periplasm]

10. Butyrate transport via diffusion (extracellular to periplasm) (BUTtex)
   Butyrate (n-C4:0) [extracellular space] ⇌ Butyrate (n-C4:0) [periplasm]
   Genes: WP_039094384.1 or WP_052208588.1

11. Calcium (Ca+2) transport via diffusion (extracellular to periplasm) (CA2tex), EC 3.6.3.8
   Calcium [extracellular space] ⇌ Calcium [periplasm]
   Genes: WP_039094384.1 or WP_052208588.1

12. Cadmium (Cd+2) transport via diffusion (extracellular to periplasm) (CD2tex)
   Cadmium [extracellular space] ⇌ Cadmium [periplasm]
   Genes: WP_039094384.1 or WP_052208588.1

13. Choline transport via diffusion (extracellular to periplasm) (CHLtex)
   Choline [extracellular space] ⇌ Choline [periplasm]

14. Citrate transport via diffusion (extracellular to periplasm) (CITtex)
   Citrate [extracellular space] ⇌ Citrate [periplasm]

15. Cellobiose transport transport via diffusion extracellular to periplasm (CLBtex)
   Cellobiose [extracellular space] ⇌ Cellobiose [periplasm]
   Genes: WP_039095991.1 or WP_081996238.1

16. Cellobiose transport via permease (CLBtpp)
   Cellobiose [periplasm] → Cellobiose [cytosol]

17. Chloride (Cl-1) transport via diffusion (extracellular to periplasm) (CLtex)
   Chloride [extracellular space] ⇌ Chloride [periplasm]
   Genes: WP_039094384.1 or WP_052208588.1

18. CMP transport via diffusion (extracellular to periplasm) (CMPtex)
   CMP [extracellular space] ⇌ CMP [periplasm]

19. CO2 transport via diffusion (extracellular to periplasm) (CO2tex)
   CO2 [extracellular space] ⇌ CO2 [periplasm]
   Genes: WP_039094384.1 or WP_052208588.1

20. Cobalt (Co+2) transport via diffusion (extracellular to periplasm) (COBALT2tex)
   Co2+ [extracellular space] ⇌ Co2+ [periplasm]
   Genes: WP_039094384.1 or WP_052208588.1

21. Copper (Cu+2) transport via diffusion (extracellular to periplasm) (CU2tex)
   Cu2+ [extracellular space] ⇌ Cu2+ [periplasm]
   Genes: WP_039094384.1 or WP_052208588.1

22. Copper (Cu+1) transport via diffusion (extracellular to periplasm) (CUtex)
   Cu+ [extracellular space] ⇌ Cu+ [periplasm]
   Genes: WP_039094384.1 or WP_052208588.1

23. L-cysteine transport via diffusion (extracellular to periplasm) (CYStex)
   L-Cysteine [extracellular space] ⇌ L-Cysteine [periplasm]

24. Cytidine transport via diffusion (extracellular to periplasm) (CYTDtex)
   Cytidine [extracellular space] ⇌ Cytidine [periplasm]

25. D-Alanine transport via diffusion (extracellular to periplasm) (DALAtex)
   D-Alanine [extracellular space] ⇌ D-Alanine [periplasm]

26. DAMP transport via diffusion (extracellular to periplasm) (DAMPtex)
   DAMP [extracellular space] ⇌ DAMP [periplasm]

27. D-arabinose transport via diffusion (extracellular to periplasm) (DARBtex)
   D Arabinose [extracellular space] ⇌ D Arabinose [periplasm]
   Genes: WP_039095991.1 or WP_081996238.1

28. DCMP transport via diffusion (extracellular to periplasm) (DCMPtex)
   DCMP [extracellular space] ⇌ DCMP [periplasm]

29. DGMP transport via diffusion (extracellular to periplasm) (DGMPtex)
   DGMP [extracellular space] ⇌ DGMP [periplasm]

30. Deoxyguanosine transport via diffusion (extracellular to periplasm) (DGSNtex)
   Deoxyguanosine [extracellular space] ⇌ Deoxyguanosine [periplasm]

31. Deoxyribose transport via diffusion extracellular to periplasm (DRIBtex)
   Deoxyribose [extracellular space] ⇌ Deoxyribose [periplasm]
   Genes: WP_081996238.1

32. DTMP transport via diffusion (extracellular to periplasm) (DTMPtex)
   DTMP [extracellular space] ⇌ DTMP [periplasm]

33. Ethanol transport via diffusion (extracellular to periplasm) (ETOHtex)
   Ethanol [extracellular space] ⇌ Ethanol [periplasm]
   Genes: WP_039094384.1 or WP_052208588.1

34. Iron (II) transport via diffusion (extracellular to periplasm) (FE2tex)
   Fe2+ [extracellular space] ⇌ Fe2+ [periplasm]
   Genes: WP_039094384.1 or WP_052208588.1

35. Iron (III) transport via diffusion (extracellular to periplasm) (FE3tex)
   Fe3+ [extracellular space] ⇌ Fe3+ [periplasm]
   Genes: WP_039094384.1 or WP_052208588.1

36. Formamide transport via diffusion extracellular to periplasm (FOAMtex)
   Formamide [extracellular space] ⇌ Formamide [periplasm]
   Genes: WP_081996238.1

37. Formate transport via diffusion (extracellular to periplasm) (FORtex)
   Formate [extracellular space] ⇌ Formate [periplasm]
   Genes: WP_039094384.1 or WP_052208588.1

38. L-fucose transport via diffusion (extracellular to periplasm) (FUCtex)
   L-Fucose [extracellular space] ⇌ L-Fucose [periplasm]

39. Fumarate transport via diffusion (extracellular to periplasm) (FUMtex)
   Fumarate [extracellular space] ⇌ Fumarate [periplasm]

40. Glycero-3-phosphoethanolamine transport via diffusion (extracellular to periplasm) (G3PEtex)
   Sn-Glycero-3-phosphoethanolamine [extracellular space] ⇌ Sn-Glycero-3-phosphoethanolamine [periplasm]

41. D-galactarte transport via diffusion (extracellular to periplasm) (GALCTtex)
   D-Galactarate [extracellular space] ⇌ D-Galactarate [periplasm]

42. D-galactose transport via diffusion (extracellular to periplasm) (GALtex)
   D-Galactose [extracellular space] ⇌ D-Galactose [periplasm]

43. D-galacturonate transport via diffusion (extracellular to periplasm) (GALURtex)
   D-Galacturonate [extracellular space] ⇌ D-Galacturonate [periplasm]
   Genes: WP_039094384.1 or WP_052208588.1

44. D-glucarate transport via diffusion (extracellular to periplasm) (GLCRtex)
   D-Glucarate [extracellular space] ⇌ D-Glucarate [periplasm]

45. D-glucuronat transport via diffusion (extracellular to periplasm) (GLCURtex)
   D-Glucuronate [extracellular space] ⇌ D-Glucuronate [periplasm]
   Genes: WP_039094384.1 or WP_052208588.1

46. D-glycerate transport via diffusion (extracellular to periplasm) (GLYCAtex)
   (R)-Glycerate [extracellular space] ⇌ (R)-Glycerate [periplasm]

47. Glycolate transport via diffusion (extracellular to periplasm) (GLYCLTtex)
   Glycolate [extracellular space] ⇌ Glycolate [periplasm]

48. Glycerol transport via diffusion (extracellular to periplasm) (GLYCtex)
   Glycerol [extracellular space] ⇌ Glycerol [periplasm]
   Genes: WP_039094384.1 or WP_052208588.1

49. GMP transport via diffusion (extracellular to periplasm) (GMPtex)
   GMP [extracellular space] ⇌ GMP [periplasm]

50. Guanosine transport via diffusion (extracellular to periplasm) (GSNtex)
   Guanosine [extracellular space] ⇌ Guanosine [periplasm]

51. H2O transport via diffusion (extracellular to periplasm) (H2Otex)
   H2O [extracellular space] ⇌ H2O [periplasm]
   Genes: WP_039094384.1 or WP_052207807.1 or WP_052208588.1 or WP_081996207.1 (can also be spontaneous)

52. Hydrogen transport via diffusion (extracellular to periplasm) (H2tex)
   H2 [extracellular space] ⇌ H2 [periplasm]
   Genes: WP_039094384.1 or WP_052208588.1

53. Proton transport via diffusion (extracellular to periplasm) (Htex)
   H+ [extracellular space] ⇌ H+ [periplasm]
   Genes: WP_039094384.1 or WP_052208588.1

54. Hypoxanthine transport via diffusion (extracellular to periplasm) (HYXNtex)
   Hypoxanthine [extracellular space] ⇌ Hypoxanthine [periplasm]
   Genes: WP_039094384.1 or WP_052208588.1

55. Citrate transport via diffusion extracellular to periplasm (ICITtex)
   Isocitrate [extracellular space] ⇌ Isocitrate [periplasm]
   Genes: WP_081996238.1

56. L-idonate transport via diffusion (extracellular to periplasm) (IDONtex)
   L-Idonate [extracellular space] ⇌ L-Idonate [periplasm]

57. L-isoleucine transport via diffusion (extracellular to periplasm) (ILEtex)
   L-Isoleucine [extracellular space] ⇌ L-Isoleucine [periplasm]
   Genes: WP_039094384.1 or WP_052208588.1

58. IMP transport via diffusion (extracellular to periplasm) (IMPtex)
   IMP [extracellular space] ⇌ IMP [periplasm]

59. Potassium transport via diffusion (extracellular to periplasm) (Ktex)
   Potassium [extracellular space] ⇌ Potassium [periplasm]
   Genes: WP_039094384.1 or WP_052208588.1

60. L-leucine transport via diffusion (extracellular to periplasm) (LEUtex)
   L-Leucine [extracellular space] ⇌ L-Leucine [periplasm]
   Genes: WP_039094384.1 or WP_052208588.1

61. D-Malate transport via diffusion (extracellular to periplasm) (MALDtex)
   D-Malate [extracellular space] ⇌ D-Malate [periplasm]

62. Methanol transport via diffusion (extracellular to periplasm) (MEOHtex)
   Methanol [extracellular space] ⇌ Methanol [periplasm]
   Genes: WP_039094384.1 or WP_052208588.1

63. Magnesium (Mg+2) transport via diffusion (extracellular to periplasm) (MG2tex)
   Magnesium [extracellular space] ⇌ Magnesium [periplasm]
   Genes: WP_039094384.1 or WP_052208588.1

64. Manganese (Mn+2) transport via diffusion (extracellular to periplasm) (MNtex)
   Mn2+ [extracellular space] ⇌ Mn2+ [periplasm]
   Genes: WP_039094384.1 or WP_052208588.1

65. Molybdate transport via diffusion (extracellular to periplasm) (MOBDtex)
   Molybdate [extracellular space] ⇌ Molybdate [periplasm]
   Genes: WP_039094384.1 or WP_052208588.1

66. Nicotinic acid transport via diffusion (extracellular to periplasm) (NACtex)
   Nicotinate [extracellular space] ⇌ Nicotinate [periplasm]

67. Sodium transport via diffusion (extracellular to periplasm) (NAtex)
   Sodium [extracellular space] ⇌ Sodium [periplasm]
   Genes: WP_039094384.1 or WP_052208588.1

68. Ammonia transport via diffusion (extracellular to periplasm) (NH4tex)
   Ammonium [extracellular space] ⇌ Ammonium [periplasm]
   Genes: WP_039094384.1 or WP_052208588.1 (can also be spontaneous)

69. Nickel transport via diffusion (extracellular to periplasm) (NI2tex)
   Nickel [extracellular space] ⇌ Nickel [periplasm]
   Genes: WP_039094384.1 or WP_052208588.1

70. Nitrite transport via diffusion (extracellular to periplasm) (NO2tex)
   Nitrite [extracellular space] ⇌ Nitrite [periplasm]
   Genes: WP_039094384.1 or WP_052208588.1

71. Nitrate transport via diffusion (extracellular to periplasm) (NO3tex)
   Nitrate [extracellular space] ⇌ Nitrate [periplasm]
   Genes: WP_039094384.1 or WP_052208588.1

72. Oxaloacetate transport via diffusion extracellular to periplasm (OAAtex), EC 5.3.2.2
   Oxaloacetate [extracellular space] ⇌ Oxaloacetate [periplasm]
   Genes: WP_081996238.1

73. Orotate transport via diffusion (extracellular to periplasm) (OROTtex)
   Orotate [extracellular space] ⇌ Orotate [periplasm]

74. Phosphate transport via diffusion (extracellular to periplasm) (PItex)
   Phosphate [extracellular space] ⇌ Phosphate [periplasm]
   Genes: WP_039094384.1 or WP_052208588.1

75. Pantothenate transport via diffusion (extracellular to periplasm) (PNTOtex)
   (R)-Pantothenate [extracellular space] ⇌ (R)-Pantothenate [periplasm]

76. Propionate transport via diffusion (PPAtex)
   Propionate (n-C3:0) [extracellular space] ⇌ Propionate (n-C3:0) [periplasm]
   Genes: WP_039094384.1 or WP_052208588.1

77. Phosphonate transport via diffusion (extracellular to periplasm) (PPTtex)
   Phosphonate [extracellular space] ⇌ Phosphonate [periplasm]

78. L-Prolinylglycine transport via diffusion (extracellular to periplasm) (PROGLYtex)
   L-Prolinylglycine [extracellular space] ⇌ L-Prolinylglycine [periplasm]

79. Pyruvate transport via diffusion (extracellular to periplasm) (PYRtex)
   Pyruvate [extracellular space] ⇌ Pyruvate [periplasm]
   Genes: WP_039094384.1 or WP_052208588.1

80. Raffinose transport transport via diffusion extracellular to periplasm (RAFFtex)
   Raffinose [extracellular space] ⇌ Raffinose [periplasm]
   Genes: WP_039095991.1 or WP_081996238.1

81. Sulfate transport via diffusion (extracellular to periplasm) (SO4tex)
   Sulfate [extracellular space] ⇌ Sulfate [periplasm]
   Genes: WP_039094384.1 or WP_052208588.1

82. Tetrathionate transport via diffusion extracellular to periplasm (TETtex)
   Tetrathionate [extracellular space] ⇌ Tetrathionate [periplasm]
   Genes: WP_081996238.1

83. Trehalose transport via diffusion (extracellular to periplasm) (TREtex)
   Trehalose [extracellular space] ⇌ Trehalose [periplasm]

84. Thiosulfate transport via diffusion (extracellular to periplasm) (TSULtex)
   Thiosulfate [extracellular space] ⇌ Thiosulfate [periplasm]
   Genes: WP_039094384.1 or WP_052208588.1

85. UMP transport via diffusion (extracellular to periplasm) (UMPtex)
   UMP [extracellular space] ⇌ UMP [periplasm]

86. L-valine transport via diffusion (extracellular to periplasm) (VALtex)
   L-Valine [extracellular space] ⇌ L-Valine [periplasm]
   Genes: WP_039094384.1 or WP_052208588.1

87. XMP transport via diffusion (extracellular to periplasm) (XMPtex)
   Xanthosine 5'-phosphate [extracellular space] ⇌ Xanthosine 5'-phosphate [periplasm]

88. Xanthosine transport via diffusion (extracellular to periplasm) (XTSNtex)
   Xanthosine [extracellular space] ⇌ Xanthosine [periplasm]

89. D-xylose transport via diffusion (extracellular to periplasm) (XYLtex)
   D-Xylose [extracellular space] ⇌ D-Xylose [periplasm]

90. Zinc (Zn+2) transport via diffusion (extracellular to periplasm) (Zn2tex)
   Zinc [extracellular space] ⇌ Zinc [periplasm]
   Genes: WP_039094384.1 or WP_052208588.1

Genes: WP_081996238.1, WP_039094384.1, WP_052208588.1, WP_039095991.1, WP_052207807.1, WP_081996207.1